A KEGG organism pathway
Organism: Ornithinimicrobium cryptoxanthini (Prokaryotes > Bacteria > Actinomycetota > Ornithinimicrobium)
Derived from the reference map by orthology, which does not show that the pathway is active here.

## Genes
- NF557_14680: ligase [K01934; EC 6.3.3.2]
- NF557_12300: dihydrofolate reductase [K00287; EC 1.5.1.3]
- NF557_13960: serine hydroxymethyltransferase [K00600; EC 2.1.2.1]
- NF557_12295: thymidylate synthase [K00560; EC 2.1.1.45]
- metH (NF557_02560): methionine synthase [K00548; EC 2.1.1.13]

The pathway described above: Folate transport and metabolism - Ornithinimicrobium cryptoxanthini
KEGG pathway ocp04981
Class: Organismal Systems > Digestive system
